Central Metabolism in Desulfovibrio salexigens DSM 2638
Subsystem of EMBL GEMs Desulfovibrio salexigens DSM 2638, a genome-scale metabolic model of Desulfovibrio salexigens DSM 2638. It holds 4 reactions and 6 genes.
The model file names no subsystems; reactions are grouped by the subsystem or pathway that their identifiers have in BiGG, VMH, KEGG or MetaCyc, so a group may be only a fragment of its pathway.

1. Glycerol-3-phosphate dehydrogenase (FAD) (G3PD), EC 1.1.99.5
   FAD + Glycerol 3-phosphate => Dihydroxyacetone phosphate + FADH2  (cytosol)
   Genes: WP_015853020.1

2. Isobutyryl-CoA mutase (IBTMr), EC 5.4.99.13
   Butanoyl-CoA <=> Isobutyryl-CoA  (cytosol)

3. Inositol 2-dehydrogenase (INS2D), EC 1.1.1.18
   Myo-Inositol + NAD+ => H+ + NADH + 2-Inosose  (cytosol)
   Genes: WP_015853505.1

4. 2-ketoglutarate ferredoxin oxidoreductase (OOR2r)
   2-Oxoglutarate + CoA + Ferredoxin (oxidized form 4:2) => CO2 + H+ + Succinyl-CoA + Ferredoxin (reduced form 4:2)  (cytosol)
   Genes: WP_015851407.1 and WP_015851408.1 and WP_015851409.1 and WP_041721750.1

Genes: WP_015853020.1, WP_015853505.1, WP_015851407.1, WP_015851408.1, WP_015851409.1, WP_041721750.1